Thyroid hormone biosynthesis in Nyctereutes procyonoides

Class: Hormone biosynthesis. Proteins placed by automatic annotation (unreviewed entries).

Member: NAD(P)H oxidase (H2O2-forming) (EC 1.6.3.1). Genes: NYPRO_LOCUS3892 (A0A811Y2L0), NYPRO_LOCUS3889 (A0A811Y649)
  NADPH + O2 + H(+) = H2O2 + NADP(+) [RHEA:11260]
  NADH + O2 + H(+) = H2O2 + NAD(+) [RHEA:11264]
Member: iodide peroxidase (EC 1.11.1.8). Genes: NYPRO_LOCUS9081 (A0A811YG89)
  [thyroglobulin]-3-iodo-L-tyrosine + iodide + H2O2 + H(+) = [thyroglobulin]-3,5-diiodo-L-tyrosine + 2 H2O [RHEA:48960]
  2 iodide + H2O2 + 2 H(+) = diiodine + 2 H2O [RHEA:23336]
  2 [thyroglobulin]-3,5-diiodo-L-tyrosine + H2O2 = [thyroglobulin]-L-thyroxine + [thyroglobulin]-dehydroalanine + 2 H2O [RHEA:48964]
  [thyroglobulin]-L-tyrosine + iodide + H2O2 + H(+) = [thyroglobulin]-3-iodo-L-tyrosine + 2 H2O [RHEA:48956]
  [thyroglobulin]-3-iodo-L-tyrosine + [thyroglobulin]-3,5-diiodo-L-tyrosine + H2O2 = [thyroglobulin]-3,3',5-triiodo-L-thyronine + [thyroglobulin]-dehydroalanine + 2 H2O [RHEA:48968]
